A KEGG organism pathway
Organism: Cardiobacterium hominis (Prokaryotes > Bacteria > other Gammaproteobacteria > Cardiobacterium)
Genes are placed on KEGG's reference pathway by orthology. The organism may not use every step.
Only part of this genome's gene assignments is listed here.

Genes
- secA (NCTC10426_01896): preprotein translocase subunit SecA [K03070; EC 7.4.2.8]
- secB (NCTC10426_01412): preprotein translocase subunit SecB [K03071]
- secD (NCTC10426_00309): preprotein translocase subunit SecD [K03072]
- secF (NCTC10426_00310): preprotein translocase subunit SecF [K03074]
- secG (NCTC10426_00843): preprotein translocase subunit SecG [K03075]
- secY (NCTC10426_00775): preprotein translocase subunit SecY [K03076]
- ffh (NCTC10426_00271): signal recognition particle subunit SRP54 [K03106; EC 3.6.5.4]
- ftsY (NCTC10426_02261): fused signal recognition particle receptor [K03110]
- tatA (NCTC10426_00262): sec-independent protein translocase protein TatA [K03116]
- tatB (NCTC10426_00261): sec-independent protein translocase protein TatB [K03117]
- tatC (NCTC10426_00260): sec-independent protein translocase protein TatC [K03118]
- yajC (NCTC10426_00308): preprotein translocase subunit YajC [K03210]
- yidC (NCTC10426_01192): YidC/Oxa1 family membrane protein insertase [K03217]
- hlyD (NCTC10426_01046): Hemolysin secretion protein D, plasmid [K11003]
- apxIB_2 (NCTC10426_01047): RTX-I toxin determinant B [K11004]
- bepC_1 (NCTC10426_00479): Outer membrane efflux protein BepC precursor [K12340]
- tolC (NCTC10426_01045): Outer membrane protein tolC precursor [K12340]
- bepC_2 (NCTC10426_02458): Outer membrane efflux protein BepC precursor [K12340]

This pathway is Bacterial secretion system - Cardiobacterium hominis.
KEGG pathway chj03070
Class: Environmental Information Processing > Membrane transport
